Organism: Populus trichocarpa
Source: PlantGSEA

Genes (5):
- Potri.002G035800
- Potri.008G215300
- Potri.010G022300
- Potri.013G047300
- Potri.019G019500

Set: KEGG_PROTEIN_PHOSPHATASE_2_(FORMERLY_2A),_REGULATORY_SUBUNIT_B''
protein phosphatase 2 (formerly 2A), regulatory subunit B''
